# Lipid metabolism > fatty acid biosynthesis > acetyl-CoA generation > plastidial pyruvate dehydrogenase complex > dihydrolipoamide dehydrogenase component E3

Organism: Ananas comosus
Source: MapMan bin assignment (PLAZA 5.0)

Genes assigned to this bin (1):
- LOC109727965 (dihydrolipoyl dehydrogenase 2, chloroplastic-like)

Identifier: 5.1.2.2.3
Parent bin: Lipid metabolism > fatty acid biosynthesis > acetyl-CoA generation > plastidial pyruvate dehydrogenase complex
